L-threonine biosynthesis in Ferrovum myxofaciens

Class: Amino-acid biosynthesis. Proteins placed by automatic annotation (unreviewed entries).

Sub-pathway: L-threonine from L-aspartate
Step 1 of 5: aspartate kinase (EC 2.7.2.4). Genes: lysC (FEMY_20590, A0A149VW18)
  L-aspartate + ATP = 4-phospho-L-aspartate + ADP [RHEA:23776]
Step 2 of 5: aspartate-semialdehyde dehydrogenase (EC 1.2.1.11). Genes: asd (FEMY_04160, A0A859ACW4)
  L-aspartate 4-semialdehyde + phosphate + NADP(+) = 4-phospho-L-aspartate + NADPH + H(+) [RHEA:24284]
Step 4 of 5: homoserine kinase (EC 2.7.1.39). Genes: thrB (FEMY_09200, A0A8F3E1M7)
  L-homoserine + ATP = O-phospho-L-homoserine + ADP + H(+) [RHEA:13985]
Step 5 of 5: threonine synthase (EC 4.2.3.1). Genes: thrC (FEMY_12680, A0A859AB42)
  O-phospho-L-homoserine + H2O = L-threonine + phosphate [RHEA:10840]

Not placed at a step:
Other members. Genes: hom (FEMY_12690, A0A8F3IF07)
